# Streptococcus pyogenes NCTC8332

Carbohydrate-active enzymes of this genome, by CAZy family (locus or protein name [GenBank protein]).
Taxonomy ID: 1314
Lineage: cellular organisms; Bacteria; Bacillati; Bacillota; Bacilli; Lactobacillales; Streptococcaceae; Streptococcus
Glycoside Hydrolases (GH) in 25 proteins; GlycosylTransferases (GT) in 15 proteins; Polysaccharide Lyases (PL) in 6 proteins; Carbohydrate Esterases (CE) in 2 proteins; Carbohydrate-Binding Modules (CBM) in 3 proteins

GH1
  NCTC8332_00499 (Bgla_1) [SQF17292.1]
  NCTC8332_01430 (GmuD) [SQF18204.1]
  NCTC8332_01763 (LacG) [SQF18515.1]
  NCTC8332_01193 (Bgla_2) [SQF17970.1]
GH2
  NCTC8332_01422 (LacZ) [SQF18196.1]
GH13
  NCTC8332_01905 (DexS) [SQF18651.1]
  NCTC8332_01805 (DexB) [SQF18555.1]
GH18
  NCTC8332_01672 (EndoS) [SQF18431.1]
GH23
  NCTC8332_00914 [SQF17694.1]
GH25
  NCTC8332_00519 (Amid_1) [SQF17311.1]
GH32
  NCTC8332_01674 (ScrB) [SQF18433.1]
GH38
  NCTC8332_01434 (MngB) [SQF18208.1]
GH73
  NCTC8332_01639 (Amid_2) [SQF18398.1]
  NCTC8332_01449 [SQF18223.1]
  NCTC8332_00685 (Mur1.2) [SQF17470.1]
  NCTC8332_00684 [SQF17469.1]
  NCTC8332_01040 (Lytg_1) [SQF17817.1]
  NCTC8332_01109 (Lytg_2) [SQF17886.1]
GH77
  NCTC8332_01169 (MalQ) [SQF17946.1]
GH84
  NCTC8332_01431 (HyL) [SQF18205.1]
GH88
  NCTC8332_00540 (UgL) [SQF17331.1]
GH125
  NCTC8332_01433 [SQF18207.1]
GH170
  NCTC8332_01192 [SQF17969.1]
GHnc
  NCTC8332_01985 (IsaA) [SQF19254.1]
GT2
  NCTC8332_00630 [SQF17418.1]
  NCTC8332_00627 (HyaD) [SQF17415.1]
  NCTC8332_01993 (HasA) [SQF19271.1]
  NCTC8332_00436 (YfdH) [SQF17230.1]
  NCTC8332_00624 (RgpbC) [SQF17412.1]
GT4
  NCTC8332_00623 (RgpaC) [SQF17411.1]
  NCTC8332_00442 (YwaG) [SQF17236.1]
  NCTC8332_00441 [SQF17235.1]
GT28
  NCTC8332_01369 (MurG) [SQF18144.1]
GT35
  NCTC8332_01168 (GlgP) [SQF17945.1]
GT51
  NCTC8332_01542 (Pbp1A) [SQF18304.1]
  NCTC8332_00129 (PbpD) [SQF16935.1]
  NCTC8332_01877 (PonA) [SQF18625.1]
GT81
  NCTC8332_00470 [SQF17263.1]
GT119
  NCTC8332_00525 (FtsW) [SQF17317.1]
PL8
  NCTC8332_00832 (HylA) [SQF17613.1]
PL12
  NCTC8332_00536 [SQF17327.1]
PL16
  NCTC8332_01047 [SQF17824.1]
  NCTC8332_01287 [SQF18063.1]
  NCTC8332_01116 [SQF17893.1]
  NCTC8332_00807 [SQF17588.1]
CE4
  NCTC8332_01230 (DeadD) [SQF18007.1]
CE9
  NCTC8332_01578 (NagA) [SQF18339.1]
CBM41+CBM41+CBM48+GH13
  NCTC8332_01804 (PulA) [SQF18554.1]
CBM50
  NCTC8332_00403 [SQF17197.1]